617123.56 (emmamglass/ProbioticsAndWomensHealth): Glycolysis / Gluconeogenesis
Organism: Lachnoanaerobaculum umeaense
28 reactions and 37 genes.
The model file names no subsystems; reactions are grouped by the subsystem or pathway that their identifiers have in BiGG, VMH, KEGG or MetaCyc, so a group may be only a fragment of its pathway.
Gene identifiers with a prefix, such as lua:D4A81_10415, appear to be sequence matches in KEGG and can belong to other species.

reaction | equation | compartment | EC | gene rule | PMID
2-Phospho-D-glycerate 2,3-phosphomutase | 3-Phosphoglycerate ⇌ 2-Phospho-D-glycerate | cytosol | 5.4.2.1, 5.4.2.11, 5.4.2.12 | lua:D4A81_10415 or lua:D4A81_10830 | -
14-3-2-protein | 2-Phospho-D-glycerate ⇌ H2O + Phosphoenolpyruvate | cytosol | 4.2.1.11 | lua:D4A81_03935 | -
ATP:oxaloacetate carboxy-lyase (transphosphorylating) | ATP + Oxaloacetate ⇌ ADP + CO2 + Phosphoenolpyruvate | cytosol | 4.1.1.49 | lua:D4A81_10570 | -
ATP:pyruvate 2-O-phosphotransferase | ADP + Phosphoenolpyruvate + H+ ⇌ ATP + Pyruvate | cytosol | 2.7.1.40 | lua:D4A81_12345 | -
pyruvate dehydrogenase E1 component alpha subunit | Pyruvate + TPP + H+ → CO2 + 2-Hydroxyethyl-ThPP | cytosol | 1.2.4.1, 2.2.1.6, 4.1.1.1 | lua:D4A81_00840 or lua:D4A81_00445 or lua:D4A81_05770 | -
pyruvate synthase | CoA + Pyruvate + 2 Oxidizedferredoxin ⇌ CO2 + Acetyl-CoA + H+ + 2 Reducedferredoxin | cytosol | 1.2.7.-, 1.2.7.1 | lua:D4A81_05530 | -
(S)-Lactate:NAD+ oxidoreductase | NAD + L-Lactate ⇌ NADH + Pyruvate + H+ | cytosol | 1.1.1.27 | lua:D4A81_03320 | -
3-PGK | ATP + 3-Phosphoglycerate ⇌ 1,3-Bisphospho-D-glycerate + ADP | cytosol | 2.7.2.3 | dsd:GD606_04755 or lua:D4A81_00240 | -
3-phosphoglyceraldehyde dehydrogenase | NAD + Phosphate + Glyceraldehyde3-phosphate ⇌ NADH + H+ + 1,3-Bisphospho-D-glycerate | cytosol | 1.2.1.12, 1.2.1.59 | lua:D4A81_00245 | -
Phosphoglucomutase | Glucose-1-phosphate ⇌ D-glucose-6-phosphate | cytosol | 5.4.2.2, 5.4.2.5 | lua:D4A81_04015 or sll:SLITO_v1c08020 | -
Glucose-6-Phosphate Isomerase | D-glucose-6-phosphate ⇌ beta-D-Glucose 6-phosphate | cytosol | 5.1.3.15, 5.3.1.9 | lua:D4A81_00970 | -
Glucokinase | ATP + beta-D-Glucose ⇌ beta-D-Glucose 6-phosphate + ADP + H+ | cytosol | 2.7.1.1, 2.7.1.2 | lua:D4A81_00990 or lua:D4A81_11500 or dtu:Dtur_1680 or jas:FJQ89_01375 or myl:C3E77_01360 | -
Glucose-6-Phosphate Isomerase | beta-D-Glucose 6-phosphate ⇌ D-fructose-6-phosphate | cytosol | 5.3.1.9 | lua:D4A81_00970 | -
Adp:D-Glucose 6-Phosphotransferase | ADP + beta-D-Glucose ⇌ AMP + 2 H+ + beta-D-Glucose 6-phosphate | cytosol | 2.7.1.147 | lua:D4A81_12730 | -
ATP:alpha-D-glucose 6-phosphotransferase | ATP + ALPHA-D-GLUCOSE ⇌ 6-O-phosphonato-alpha-D-glucopyranose + ADP + H+ | cytosol | 2.7.1.1, 2.7.1.2 | lua:D4A81_00990 or lua:D4A81_11500 or dtu:Dtur_1680 or jas:FJQ89_01375 or myl:C3E77_01360 | -
RXN-6182 | 6-O-phosphonato-alpha-D-glucopyranose ⇌ 6-O-phosphonato-beta-D-fructofuranose | cytosol | 5.3.1.9 | lua:D4A81_00970 | -
6-phosphofructokinase | ATP + 6-O-phosphonato-beta-D-fructofuranose ⇌ ADP + H+ + 1,6-di-O-phosphonato-beta-D-fructofuranose | cytosol | 2.7.1.11 | lua:D4A81_08145 or lua:D4A81_00640 or lua:D4A81_13000 | -
1,6-Diphosphofructose aldolase | 1,6-di-O-phosphonato-beta-D-fructofuranose ⇌ Glycerone-phosphate + Glyceraldehyde3-phosphate | cytosol | 4.1.2.13 | csci:HDCHBGLK_01957 or lua:D4A81_12735 or lua:D4A81_11570 or lua:D4A81_05460 | -
Triosephosphate Isomerase | Glyceraldehyde3-phosphate ⇌ Glycerone-phosphate | cytosol | 5.3.1.1 | lua:D4A81_00235 | -
Adp:D-Fructose-6-Phosphate 1-Phosphotransferase | ADP + 6-O-phosphonato-beta-D-fructofuranose ⇌ AMP + 2 H+ + 1,6-di-O-phosphonato-beta-D-fructofuranose | cytosol | 2.7.1.146 | lua:D4A81_12730 | -
D-fructose 1,6-diphosphatase | H2O + 1,6-di-O-phosphonato-beta-D-fructofuranose ⇌ Phosphate + 6-O-phosphonato-beta-D-fructofuranose | cytosol | 3.1.3.11 | lua:D4A81_05515 | -
ADP:D-glucose 6-phosphotransferase | ADP + ALPHA-D-GLUCOSE ⇌ AMP + 2 H+ + 6-O-phosphonato-alpha-D-glucopyranose | cytosol | 2.7.1.147 | lua:D4A81_12730 | -
Protein-N(pai)-phosphohistidine:sugar N(pai)-phosphotransferase | Protein N-pros-phosphohistidine + ALPHA-D-GLUCOSE ⇌ Protein histidine + 6-O-phosphonato-alpha-D-glucopyranose | cytosol | 2.7.1.69 | lua:D4A81_11945 | -
Protein-N(pai)-phosphohistidine:sugar N(pai)-phosphotransferase | Salicin + Protein N-pros-phosphohistidine ⇌ Salicin-6P + Protein histidine | cytosol | 2.7.1.69 | lua:D4A81_11945 | -
Protein-N(pai)-phosphohistidine:sugar N(pai)-phosphotransferase | Ursin + Protein N-pros-phosphohistidine ⇌ Arbutin-6P + Protein histidine | cytosol | 2.7.1.69 | lua:D4A81_11945 | -
Aldose 1-epimerase | D-Glucose ⇌ beta-D-Glucose | cytosol | 5.1.3.3 | lua:D4A81_05490 | -
ALCOHOL-DEHYDROG-RXN | Ethanol + NAD ⇌ NADH + H+ + Acetaldehyde | cytosol | 1.1.1.1, 1.1.1.71 | sbu:SpiBuddy_2716 or lua:D4A81_10750 | -
Aldehyde Dehydrogenase, Putative (Aldh) | H2O + NAD + Acetaldehyde ⇌ NADH + Acetate + 2 H+ | cytosol | 1.2.1.3, 1.2.1.5 | lua:D4A81_01870 or lua:D4A81_05130 | -